Organism: Rattus norvegicus (translated from human by orthology)
Evidence: text mining, prediction, high-throughput screens or automatic expansion of pathway diagrams; not curated as such by hand

Text-mined or predicted regulation:
Transcription factors without a cited paper, each regulates transcription of [this gene product]: A0A8I5ZMQ8, A6IHU9, Egr1, Ets1, Tfap2c [PAZAR, DoRothEA confidence D]; A6JL60 [ENCODE-proximal]

Target: A0A8I6A6N4
Identifier: A0A8I6A6N4